Organism: Sporormia fimetaria CBS 119925. Proteins placed by automatic annotation (unreviewed entries).

Sub-pathway: (R)-pantoate from 3-methyl-2-oxobutanoate
Step 1 of 2: 3-methyl-2-oxobutanoate hydroxymethyltransferase (EC 2.1.2.11). Genes: M011DRAFT_470201 (A0A6A6V5L3)
  (6R)-5,10-methylene-5,6,7,8-tetrahydrofolate + 3-methyl-2-oxobutanoate + H2O = 2-dehydropantoate + (6S)-5,6,7,8-tetrahydrofolate [RHEA:11824]

Sub-pathway: (R)-pantothenate from (R)-pantoate and beta-alanine
Step 1 of 1: pantoate--beta-alanine ligase (AMP-forming) (EC 6.3.2.1). Genes: M011DRAFT_494131 (A0A6A6VDF7)
  (R)-pantoate + beta-alanine + ATP = (R)-pantothenate + AMP + diphosphate + H(+) [RHEA:10912]

Pathway: (R)-pantothenate biosynthesis (cofactor biosynthesis) in Sporormia fimetaria CBS 119925.
